Type III secretion system in Citrobacter freundii CFNIH1

Genome GCA_000648515.1 (Gammaproteobacteria); 6 of 37 orthologous groups present.

- FlgN, Flagellar biosynthesis/type III secretory pathway chaperone FlgN (COG3418): CFNIH1_10960 (AHY12008.1, 142 aa), CFNIH1_15350 (AHY12844.1, 140 aa)
- MltE, Lytic murein transglycosylase or regulatory protein (may contain LysM/invasin domain), includes type III secretion system proteins IagB/IpgF/YsaH (COG0741): CFNIH1_01785 (AHY10294.1, 360 aa), CFNIH1_09675 (AHY11763.1, 645 aa), CFNIH1_10735 (AHY11964.1, 406 aa), CFNIH1_19715 (AHY13673.1, 203 aa)
- SctG, Type III secretion system pilotin YscW/InvH/MxiM, SctG/YbaY family (COG3126): CFNIH1_12400 (AHY12287.1, 189 aa)
- SctL, Flagellar biosynthesis/Type III secretion system stator protein FliH/YscL/OrgB/HrpE, SctL family (COG1317): CFNIH1_10910 (AHY11998.1, 236 aa), CFNIH1_20915 (AHY13893.1, 235 aa)
- SctN, Flagellar biosynthesis/Type III secretion system ATPase FliI/YscN/InvC/EscN, SctN family (COG1157): CFNIH1_10915 (AHY11999.1, 446 aa), CFNIH1_20920 (AHY13894.1, 456 aa)
- SctQ, Flagellar biosynthesis/Type III secretion system protein FliN/YscQ/SpaO/HrcQ, SctQ family (COG1886): CFNIH1_10880 (AHY11992.1, 123 aa), CFNIH1_20945 (AHY13899.1, 137 aa)
Not found in this genome: LcrH (COG6021), LcrQ (COG6030), SctA (COG6009), SctB (COG6010), SctD (COG6011), SctE (COG5613), SctF (COG6012), SctI (COG6013), SctJ (COG4669), SctK (COG6014), SctO (COG6015), SctP (COG6016), SctR (COG4790), SctS (COG4794), SctT (COG4791), SctU (COG4792), SctV (COG4789), SctW (COG6017), SycN (COG6023), TyeA (COG6024), YlqH (COG2257), YopE (COG6025), YopH (COG5599), YopM (COG4886), YopP (COG6026), YopR (COG6028), YopT (COG6029), YscB (COG6020), YscE (COG6019), YscG (COG6018), YscX (COG6022)
